A KEGG organism pathway
Organism: Bacillus kandeliae (Prokaryotes > Bacteria > Bacilli > Bacillus)
The steps and any description are KEGG's general ones. This genome's genes are matched to them by orthology.
Only part of this genome's gene assignments is listed here.

Reactions:
  Penicillin => Penicilloic acid. Penicillin + H2O <=> Penicilloic acid (R06363, EC 3.5.2.6). Catalysed by beta-lactamase class A: bla (WDJ61_16510).

This pathway is Penicillin and cephalosporin biosynthesis - Bacillus kandeliae.
KEGG pathway bkn00311
Class: Metabolism > Biosynthesis of other secondary metabolites
